Selenocompound metabolism - Ostrinia nubilalis (European corn borer)
KEGG pathway onu00450
Organism: Ostrinia nubilalis (European corn borer) (Eukaryotes > Animals > Insects > Lepidoptera)
Derived from the reference map by orthology, which does not show that the pathway is active here.
Class: Metabolism > Metabolism of other amino acids

## Reactions
Hydrogen selenide => Selenophosphoric acid. ATP + Hydrogen selenide + H2O <=> AMP + Selenophosphoric acid + Orthophosphate (R03595, EC 2.7.9.3). Catalysed by selenide, water dikinase: Sps1 (135080090).
Selenate => Adenylyl selenate. ATP + Selenate <=> Diphosphate + Adenylyl selenate (R04929, EC 2.7.7.4). Catalysed by 3'-phosphoadenosine 5'-phosphosulfate synthase: Papss (135071208).
Se-Methyl-L-selenocysteine => Methaneselenol. Se-Methyl-L-selenocysteine + H2O <=> Pyruvate + Ammonia + Methaneselenol (R09366, EC 4.4.1.1, 4.4.1.13). Catalysed by kynurenine---oxoglutarate transaminase / cysteine-S-conjugate beta-lyase / glutamine---phenylpyruvate transaminase: Kyat (135079792); cystathionine gamma-lyase: Cth (135073024).
Se-Methyl-L-selenocysteine => Methylselenopyruvate. Se-Methyl-L-selenocysteine + 4-Methylthio-2-oxobutanoic acid <=> Methylselenopyruvate + L-Methionine (R09373, EC 2.6.1.-). Catalysed by kynurenine---oxoglutarate transaminase / cysteine-S-conjugate beta-lyase / glutamine---phenylpyruvate transaminase: Kyat.
L-Selenocystathionine => Selenohomocysteine. L-Selenocystathionine + H2O <=> Selenohomocysteine + Ammonia + Pyruvate (R04941, EC 4.4.1.13). Catalysed by kynurenine---oxoglutarate transaminase / cysteine-S-conjugate beta-lyase / glutamine---phenylpyruvate transaminase: Kyat.
L-Selenomethionine => Methaneselenol. L-Selenomethionine + H2O <=> Methaneselenol + Ammonia + 2-Oxobutanoate (R04770, EC 4.4.1.1). Catalysed by cystathionine gamma-lyase: Cth.
L-Selenomethionine => Selenomethionyl-tRNA(Met). ATP + L-Selenomethionine + tRNA(Met) <=> AMP + Diphosphate + Selenomethionyl-tRNA(Met) (R04773, EC 6.1.1.10). Catalysed by methionyl-tRNA synthetase: MetRS-m (135083703), MetRS (135084926).
Selenite => Hydrogen selenide. Hydrogen selenide + 3 NADP+ + 3 H2O <=> Selenite + 3 NADPH + 5 H+ (R03596, EC 1.8.1.9). Catalysed by thioredoxin reductase (NADPH): Trxr1 (135071633).
Methylselenic acid => Methaneselenol. 2 NADPH + 2 H+ + Methylselenic acid <=> 2 NADP+ + 2 H2O + Methaneselenol (R09372, EC 1.8.1.9). Catalysed by thioredoxin reductase (NADPH): Trxr1.
